A KEGG organism pathway
Organism: Capillimicrobium parvum (Prokaryotes > Bacteria > Actinomycetota > Capillimicrobium)
Genes are placed on KEGG's reference pathway by orthology. The organism may not use every step.

Genes
* DSM104329_01650: hypothetical protein [K03075]
* secY (DSM104329_04672): Protein translocase subunit SecY [K03076]
* secA1 (DSM104329_01476): Protein translocase subunit SecA 1 [K03070; EC 7.4.2.8]
* ftsY (DSM104329_02241): Signal recognition particle receptor FtsY [K03110]
* ffh (DSM104329_02245): Signal recognition particle protein [K03106; EC 3.6.5.4]
* tatA_1 (DSM104329_00429): Sec-independent protein translocase protein TatA [K03116]
* tatA_2 (DSM104329_03611): Sec-independent protein translocase protein TatA [K03116]
* tatA_3 (DSM104329_04136): Sec-independent protein translocase protein TatA [K03116]
* tatAy (DSM104329_05665): Sec-independent protein translocase protein TatAy [K03116]

This pathway is Bacterial secretion system - Capillimicrobium parvum.
KEGG pathway sbae03070
Class: Environmental Information Processing > Membrane transport
